# Oxidative phosphorylation - Thermoactinomyces vulgaris
KEGG pathway tvu00190
Organism: Thermoactinomyces vulgaris (Prokaryotes > Bacteria > Bacilli > Thermoactinomyces)
Genes are placed on KEGG's reference pathway by orthology. The organism may not use every step.
Class: Metabolism > Energy metabolism

## Reactions
- Succinate + Quinone => Fumarate + Hydroquinone. Quinone + Succinate <=> Hydroquinone + Fumarate (R02164, EC 1.3.5.1). Catalysed by succinate dehydrogenase flavoprotein subunit: sdhA (AB849_000715); succinate dehydrogenase iron-sulfur subunit: sdhB (AB849_000710); succinate dehydrogenase cytochrome b subunit: AB849_000720.
- Ubiquinone + NADH + H+ => Ubiquinol + NAD+. Ubiquinone + NADH + H+ + 4 H+ <=> Ubiquinol + NAD+ + 4 H+ (R11945, EC 7.1.1.2). Catalysed by NADH-quinone oxidoreductase subunit A: AB849_005405; NADH-quinone oxidoreductase subunit B: AB849_005410; NADH-quinone oxidoreductase subunit C: AB849_005415; NADH-quinone oxidoreductase subunit D: AB849_005420; NADH-quinone oxidoreductase subunit H: nuoH (AB849_005425); NADH-quinone oxidoreductase subunit I: nuoI (AB849_005430); NADH-quinone oxidoreductase subunit J: AB849_005435; NADH-quinone oxidoreductase subunit K: nuoK (AB849_005440); NADH-quinone oxidoreductase subunit L: AB849_005445; NADH-quinone oxidoreductase subunit M: AB849_005450; NADH-quinone oxidoreductase subunit N: AB849_005455.

## Other genes on the map
- AB849_002105: NAD(P)/FAD-dependent oxidoreductase [K03885; EC 1.6.5.9]
- AB849_006740: pyridine nucleotide-disulfide oxidoreductase [K03885; EC 1.6.5.9]
- AB849_011880: ubiquinol-cytochrome c reductase iron-sulfur subunit [K03886; EC 7.1.1.8]
- AB849_011875: cytochrome b6 [K03887; EC 7.1.1.8]
- AB849_011870: c-type cytochrome [K03888; EC 7.1.1.8]
- AB849_002890: protoheme IX farnesyltransferase [K02257; EC 2.5.1.141]
- AB849_010790: protoheme IX farnesyltransferase [K02257; EC 2.5.1.141]
- AB849_002870: cytochrome C oxidase subunit IV [K02277; EC 7.1.1.9]
- AB849_005220: hypothetical protein [K02277; EC 7.1.1.9]
- AB849_002875: cytochrome (ubi)quinol oxidase subunit III [K02276; EC 7.1.1.9]
- ctaD (AB849_002880): cytochrome c oxidase subunit I [K02274; EC 7.1.1.9]
- coxB (AB849_002885): cytochrome c oxidase subunit II [K02275; EC 7.1.1.9]
- AB849_010795: hypothetical protein [K02259; EC 1.17.99.9]
- AB849_012235: heme A synthase [K02259; EC 1.17.99.9]
- qoxD (AB849_008550): cytochrome aa3 quinol oxidase subunit IV [K02829; EC 7.1.1.5]
- AB849_010785: cytochrome o ubiquinol oxidase subunit IV [K02829; EC 7.1.1.5]
- qoxC (AB849_008545): cytochrome aa3 quinol oxidase subunit III [K02828; EC 7.1.1.5]
- AB849_010780: cytochrome (ubi)quinol oxidase subunit III [K02828; EC 7.1.1.5]
- qoxB (AB849_008540): cytochrome aa3 quinol oxidase subunit I [K02827; EC 7.1.1.5]
- AB849_010775: cytochrome ubiquinol oxidase subunit I [K02827; EC 7.1.1.5]
- qoxA (AB849_008535): cytochrome aa3 quinol oxidase subunit II [K02826; EC 7.1.1.5]
- AB849_010770: ubiquinol oxidase subunit II [K02826; EC 7.1.1.5]
- AB849_007165: cytochrome ubiquinol oxidase subunit I [K00425; EC 7.1.1.7]
- AB849_008480: cytochrome ubiquinol oxidase subunit I [K00425; EC 7.1.1.7]
- AB849_007170: hypothetical protein [K00426; EC 7.1.1.7]
- cydB (AB849_008485): cytochrome d ubiquinol oxidase subunit II [K00426; EC 7.1.1.7]
- atpA (AB849_005385): F0F1 ATP synthase subunit alpha [K02111; EC 7.1.2.2, 7.2.2.1]
- atpD (AB849_005395): F0F1 ATP synthase subunit beta [K02112; EC 7.1.2.2, 7.2.2.1]
- AB849_005390: F0F1 ATP synthase subunit gamma [K02115]
- AB849_005380: F0F1 ATP synthase subunit delta [K02113]
- atpC (AB849_005400): ATP synthase F1 subunit epsilon [K02114]
- atpB (AB849_005365): ATP synthase F0 subunit A [K02108]
- atpF (AB849_005375): ATP synthase F0 subunit B [K02109]
- atpE (AB849_005370): F0F1 ATP synthase subunit C [K02110]
- AB849_012115: inorganic diphosphatase [K01507; EC 3.6.1.1]
- ppaX (AB849_005855): pyrophosphatase PpaX [K06019; EC 3.6.1.1]

## Modules complete in this genome
- Cytochrome bc1 complex respiratory unit (M00151)
- Cytochrome c oxidase, prokaryotes (M00155)
- Cytochrome aa3-600 menaquinol oxidase (M00416)
- F-type ATPase, prokaryotes and chloroplasts (M00157)
